Organism: Anaerotignum faecicola. Proteins placed by automatic annotation (unreviewed entries).

Member: UDP-N-acetylglucosamine diphosphorylase (EC 2.7.7.23); glucosamine-1-phosphate N-acetyltransferase (EC 2.3.1.157). Genes: glmU (KGMB03357_06000, A0A401LBP3)
  N-acetyl-alpha-D-glucosamine 1-phosphate + UTP + H(+) = UDP-N-acetyl-alpha-D-glucosamine + diphosphate [RHEA:13509]
  alpha-D-glucosamine 1-phosphate + acetyl-CoA = N-acetyl-alpha-D-glucosamine 1-phosphate + CoA + H(+) [RHEA:13725]

Pathway: LPS lipid A biosynthesis (bacterial outer membrane biogenesis) in Anaerotignum faecicola.
